Organism: Rhodanobacter thiooxydans. Proteins placed by automatic annotation (unreviewed entries).

Sub-pathway: phosphatidylethanolamine from CDP-diacylglycerol
Step 2 of 2: phosphatidylserine decarboxylase (EC 4.1.1.65). Genes: psd (RHOFW104T7_15140, A0A154QG57)
  a 1,2-diacyl-sn-glycero-3-phospho-L-serine + H(+) = a 1,2-diacyl-sn-glycero-3-phosphoethanolamine + CO2 [RHEA:20828]

Pathway: phosphatidylethanolamine biosynthesis (phospholipid metabolism) in Rhodanobacter thiooxydans.
